Pathway: Biotin metabolism - Chlamydia felis Fe/C-56
KEGG pathway cfe00780
Organism: Chlamydia felis Fe/C-56 (Prokaryotes > Bacteria > Chlamydiota > Chlamydia)
Genes are placed on KEGG's reference pathway by orthology. The organism may not use every step.
Class: Metabolism > Metabolism of cofactors and vitamins

## Biotin biosynthesis, pimeloyl-ACP/CoA => biotin (module M00123, complete in this genome)
Step 1: Pimeloyl-[acyl-carrier protein] => 8-Amino-7-oxononanoate. Pimeloyl-[acyl-carrier protein] + L-Alanine <=> 8-Amino-7-oxononanoate + Acyl-carrier protein + CO2 (R10124, EC 2.3.1.47). Catalysed by 8-amino-7-oxononanoate synthase: bioF2 (CF0297), bioF1 (CF0170).
Step 2: New starting compound: Pimeloyl-CoA => 8-Amino-7-oxononanoate. Pimeloyl-CoA + L-Alanine <=> 8-Amino-7-oxononanoate + CoA + CO2 (R03210, EC 2.3.1.47). Catalysed by 8-amino-7-oxononanoate synthase: bioF2, bioF1.
Step 3: 8-Amino-7-oxononanoate => 7,8-Diaminononanoate. S-Adenosyl-L-methionine + 8-Amino-7-oxononanoate <=> S-Adenosyl-4-methylthio-2-oxobutanoate + 7,8-Diaminononanoate (R03231, EC 2.6.1.62). Catalysed by adenosylmethionine---8-amino-7-oxononanoate aminotransferase: bioA (CF0295).
Step 4: 7,8-Diaminononanoate => Dethiobiotin. ATP + 7,8-Diaminononanoate + CO2 <=> ADP + Orthophosphate + Dethiobiotin (R03182, EC 6.3.3.3). Catalysed by dethiobiotin synthetase: bioD (CF0296).
Step 5: Dethiobiotin => Biotin. Dethiobiotin + Sulfur donor + 2 S-Adenosyl-L-methionine + 2 e- + 2 H+ <=> Biotin + 2 L-Methionine + 2 5'-Deoxyadenosine (R01078, EC 2.8.1.6). Catalysed by biotin synthase: bioB (CF0298).

## Pimeloyl-ACP biosynthesis, BioC-BioH pathway, malonyl-ACP => pimeloyl-ACP (module M00572, partly present)
Step 1: Malonyl-[acyl-carrier protein] => Malonyl-[acp] methyl ester. Reaction R09543. No gene is listed for this step.
Step 2: Malonyl-[acp] methyl ester => 3-Ketoglutaryl-[acp] methyl ester. Malonyl-[acp] methyl ester + Malonyl-[acyl-carrier protein] <=> 3-Ketoglutaryl-[acp] methyl ester + CO2 + Acyl-carrier protein (R10115, EC 2.3.1.179). Catalysed by 3-oxoacyl-[acyl-carrier-protein] synthase II: fabF (CF0163).
Step 3: 3-Ketoglutaryl-[acp] methyl ester => 3-Hydroxyglutaryl-[acp] methyl ester. 3-Ketoglutaryl-[acp] methyl ester + NADPH + H+ <=> 3-Hydroxyglutaryl-[acp] methyl ester + NADP+ (R10116, EC 1.1.1.100). Catalysed by 3-oxoacyl-[acyl-carrier protein] reductase: fabG1 (CF0521), fabG2 (CF0299).
Step 4: 3-Hydroxyglutaryl-[acp] methyl ester => Enoylglutaryl-[acp] methyl ester. 3-Hydroxyglutaryl-[acp] methyl ester <=> Enoylglutaryl-[acp] methyl ester + H2O (R10117, EC 4.2.1.59). Catalysed by 3-hydroxyacyl-[acyl-carrier-protein] dehydratase: fabZ (CF0917).
Step 5: Enoylglutaryl-[acp] methyl ester => Glutaryl-[acp] methyl ester. Enoylglutaryl-[acp] methyl ester + NADPH + H+ <=> Glutaryl-[acp] methyl ester + NADP+ (R10118, EC 1.3.1.10). Catalysed by enoyl-[acyl-carrier protein] reductase I: fabI (CF0620).
Step 6: Glutaryl-[acp] methyl ester => 3-Ketopimeloyl-[acp] methyl ester. Glutaryl-[acp] methyl ester + Malonyl-[acyl-carrier protein] <=> 3-Ketopimeloyl-[acp] methyl ester + CO2 + Acyl-carrier protein (R10119, EC 2.3.1.179). Catalysed by 3-oxoacyl-[acyl-carrier-protein] synthase II: fabF.
Step 7: 3-Ketopimeloyl-[acp] methyl ester => 3-Hydroxypimeloyl-[acp] methyl ester. 3-Ketopimeloyl-[acp] methyl ester + NADPH + H+ <=> 3-Hydroxypimeloyl-[acp] methyl ester + NADP+ (R10120, EC 1.1.1.100). Catalysed by 3-oxoacyl-[acyl-carrier protein] reductase: fabG1, fabG2.
Step 8: 3-Hydroxypimeloyl-[acp] methyl ester => Enoylpimeloyl-[acp] methyl ester. 3-Hydroxypimeloyl-[acp] methyl ester <=> Enoylpimeloyl-[acp] methyl ester + H2O (R10121, EC 4.2.1.59). Catalysed by 3-hydroxyacyl-[acyl-carrier-protein] dehydratase: fabZ.
Step 9: Enoylpimeloyl-[acp] methyl ester => Pimeloyl-[acyl-carrier protein] methyl ester. Enoylpimeloyl-[acp] methyl ester + NADPH + H+ <=> Pimeloyl-[acyl-carrier protein] methyl ester + NADP+ (R10122, EC 1.3.1.10). Catalysed by enoyl-[acyl-carrier protein] reductase I: fabI.
Step 10: Pimeloyl-[acyl-carrier protein] methyl ester => Pimeloyl-[acyl-carrier protein]. Reaction R09725. No gene is listed for this step.

## Further reactions
* 8-Amino-7-(carboxyamino)nonanoate => Dethiobiotin. 8-Amino-7-(carboxyamino)nonanoate + ATP <=> Dethiobiotin + ADP + Orthophosphate (R12934, EC 6.3.3.3). Catalysed by dethiobiotin synthetase: bioD.
* Biotin => Biotinyl-5'-AMP. ATP + Biotin <=> Diphosphate + Biotinyl-5'-AMP (R01074, EC 6.3.4.15). Catalysed by BirA family transcriptional regulator, biotin operon repressor / biotin---[acetyl-CoA-carboxylase] ligase: birA (CF0113).
* Biotinyl-5'-AMP => Holo-[carboxylase]. Biotinyl-5'-AMP + Apo-[carboxylase] <=> AMP + Holo-[carboxylase] (R05145, EC 6.3.4.15). Catalysed by BirA family transcriptional regulator, biotin operon repressor / biotin---[acetyl-CoA-carboxylase] ligase: birA.

## Modules complete in this genome
* Biotin biosynthesis, pimeloyl-ACP/CoA => biotin (M00123)
